MapMan bin: RNA biosynthesis > transcriptional regulation > transcription factor (TCX/CPP)
Species: Ananas comosus
Database: MapMan bin assignment (PLAZA 5.0)
Identifier: 15.5.9
Parent bin: RNA biosynthesis > transcriptional regulation

Genes assigned to this bin (6):
- Aco014290
- Aco018128
- LOC109709511 (protein tesmin/TSO1-like CXC 2)
- LOC109713360 (CRC domain-containing protein TSO1-like)
- LOC109713443 (protein tesmin/TSO1-like CXC 7)
- LOC109714970 (protein tesmin/TSO1-like CXC 2)
